Organism: Mus musculus (translated from human by orthology)
Evidence: text mining, prediction, high-throughput screens or automatic expansion of pathway diagrams; not curated as such by hand

Text-mined or predicted regulation:
Transcription factors without a cited paper, each regulates transcription of [this gene product]: Cebpa, Ctcf, Egr1, Esr1, Fos, Foxa1, Gata3, Hnf4a, Runx1, Sox2, Stat1, Tfap2c, Tp53 [PAZAR, DoRothEA confidence D]; Gata2 [ENCODE-proximal, PAZAR, DoRothEA confidence D]

Target: Fam241a
Identifier: Q9CZL2
Protein name: Uncharacterized protein FAM241A